beta-Lactam resistance - Massilia antarctica
KEGG pathway manc01501
Organism: Massilia antarctica (Prokaryotes > Bacteria > Betaproteobacteria > Massilia)
Projected from a reference pathway through KEGG orthologs, so not all of it need apply to this organism.
Class: Human Diseases > Drug resistance: antimicrobial

The beta-lactam antibiotics are the most widely used group of antibiotics, which exert their effect by interfering with the structural crosslinking of peptidoglycans in bacterial cell walls. Over the past decades, a rapid increase in the number of beta-lactam-resistant clinical isolates is observed. Bacterial resistance to beta-lactam antibiotics can be achieved by any of the following strategies: producing inactivating enzymes called beta-lactamases, altering the beta-lactam targets of penicillin-binding proteins (PBPs), reducing transport of beta-lactams into the periplasmic space via changes in porins, and using the mechanisms for exclusion of beta-lactams by way of efflux pumps. Resistance may result from intrinsic properties of organisms, through gene mutations, and through plasmid- and transposon-specified genes.

Interactions and regulation (reference wiring, genes placed by orthology)
* IV454_16155 [ampC] inhibits beta-Lactam antibiotics.
* beta-Lactam antibiotics indirectly activates IV454_07265 [ampG]/IV454_13675 [ampG]/IV454_15925 [ampG].
* IV454_07265 [ampG]/IV454_13675 [ampG]/IV454_15925 [ampG] indirectly activates nagZ.

Genes
* IV454_07265: MFS transporter [K08218]
* IV454_13675: MFS transporter [K08218]
* IV454_15925: MFS transporter [K08218]
* nagZ (IV454_05580): beta-N-acetylhexosaminidase [K01207; EC 3.2.1.52]
* IV454_16155: beta-lactamase [K01467; EC 3.5.2.6]

Modules complete in this genome
* beta-Lactam resistance, Bla system (M00627)
